Alanine, aspartate and glutamate metabolism in Vulcanisaeta distributa (strain DSM 14429 / JCM 11212 / NBRC 100878 / IC-017)
Subsystem of Path2Models BMID000000141515, a genome-scale metabolic model of Vulcanisaeta distributa (strain DSM 14429 / JCM 11212 / NBRC 100878 / IC-017). It holds 21 reactions and 36 genes.
The model assigns no subsystems; reactions are grouped by the KEGG pathway of their KEGG reaction, so a group may be only a fragment of its pathway. Arrows are two-way because the pipeline did not curate directions.

- H2O + L-glutamine zwitterion + 5-phosphoribosyl diphosphate <=> diphosphate(3-) + 5-phosphonato-D-ribosylaminium(1-) + L-glutamate in the intracellular. 5-phosphoribosylamine:diphosphate phospho-alpha-D-ribosyltransferase (glutamate-amidating) (EC 2.4.2.14), encoded by VDIS_RS02835 or VDIS_RS02840 or MetaCyc_GHT7_590_MONOMER or MetaCyc_GHT7_591_MONOMER.
- H2O + 2 ATP + L-glutamine zwitterion + bicarbonate <=> 2 H(+) + carbamoyl phosphate(2-) + 2 ADP + L-glutamate + phosphate in the intracellular. hydrogen-carbonate:L-glutamine amido-ligase (ADP-forming, carbamate-phosphorylating) (EC 6.3.5.5), encoded by carA or carB or MetaCyc_GHT7_209_MONOMER or MetaCyc_GHT7_210_MONOMER.
- H(+) + N-carbamoyl-L-aspartate(2-) + phosphate <=> carbamoyl phosphate(2-) + L-aspartate(1-) in the intracellular. carbamoyl-phosphate:L-aspartate carbamoyltransferase (EC 2.1.3.2), encoded by pyrB or pyrI or MetaCyc_GHT7_1124_MONOMER or MetaCyc_GHT7_1123_MONOMER.
- H(+) + IMP(2-) + L-aspartate(1-) + GTP <=> 2 H(+) + GDP(2-) + N(6)-(1,2-dicarboxylatoethyl)-AMP(4-) + phosphate in the intracellular. IMP:L-aspartate ligase (GDP-forming) (EC 6.3.4.4), encoded by VDIS_RS10490 or MetaCyc_GHT7_2172_MONOMER.
- AMP + fumarate(2-) <=> N(6)-(1,2-dicarboxylatoethyl)-AMP(4-) in the intracellular. N6-(1,2-dicarboxyethyl)AMP AMP-lyase (fumarate-forming) (EC 4.3.2.2), encoded by purB or MetaCyc_GHT7_2173_MONOMER.
- H2O + dioxygen + L-aspartate(1-) <=> NH4(+) + hydrogen peroxide + oxaloacetate in the intracellular. L-Aspartic acid:oxygen oxidoreductase (deaminating) (EC 1.4.3.15, 1.4.3.16, 1.4.3.2), encoded by VDIS_RS02395.
- H2O + NAD(+) + L-glutamate <=> H(+) + NADH(2-) + NH4(+) + 2-oxoglutarate in the intracellular. L-glutamate:NAD+ oxidoreductase (deaminating) (EC 1.4.1.2, 1.4.1.3, 1.4.1.4), encoded by VDIS_RS09070 or VDIS_RS00995 or VDIS_RS07940 or VDIS_RS08500 or VDIS_RS12260.
- oxaloacetate + L-glutamate <=> 2-oxoglutarate + L-aspartate(1-) in the intracellular. L-Aspartate:2-oxoglutarate aminotransferase (EC 2.6.1.1), encoded by VDIS_RS00995 or VDIS_RS07940 or VDIS_RS12260 or MetaCyc_GHT7_1641_MONOMER.
- H(+) + 2-oxoglutarate + L-glutamine zwitterion + NADPH <=> NADP(+) + 2 L-glutamate in the intracellular. L-Glutamate:NADP+ oxidoreductase (transaminating) (EC 1.4.1.13), encoded by VDIS_RS08500 or VDIS_RS00995 or VDIS_RS07940 or VDIS_RS09070 or VDIS_RS12260 or MetaCyc_GHT7_693_MONOMER.
- H(+) + NADH(2-) + 2-oxoglutarate + L-glutamine zwitterion <=> NAD(+) + 2 L-glutamate in the intracellular. L-glutamate:NAD+ oxidoreductase (transaminating) (EC 1.4.1.14), encoded by VDIS_RS08500 or VDIS_RS00995 or VDIS_RS07940 or VDIS_RS09070 or VDIS_RS12260.
- H2O + NADP(+) + L-glutamate <=> H(+) + NH4(+) + 2-oxoglutarate + NADPH in the intracellular. L-Glutamate:NADP+ oxidoreductase (deaminating) (EC 1.4.1.13, 1.4.1.2, 1.4.1.3, 1.4.1.4), encoded by VDIS_RS09070 or VDIS_RS00995 or VDIS_RS07940 or VDIS_RS08500 or VDIS_RS12260 or MetaCyc_GHT7_693_MONOMER.
- 4-oxobutanoate + L-glutamate <=> 4-aminobutanoate + 2-oxoglutarate in the intracellular. 4-aminobutanoate:2-oxoglutarate aminotransferase (EC 2.6.1.19), encoded by VDIS_RS06455.
- 4-oxobutanoate + L-alanine zwitterion <=> 4-aminobutanoate + pyruvate in the intracellular. 4-aminobutyrate transaminase (pyruvate dependent) (EC 2.6.1.-, 2.6.1.96), encoded by VDIS_RS06455.
- pyruvate + L-glutamate <=> 2-oxoglutarate + L-alanine zwitterion in the intracellular. L-Alanine:2-oxoglutarate aminotransferase (EC 2.6.1.2), encoded by VDIS_RS00995 or VDIS_RS07940 or VDIS_RS12260.
- H(+) + L-glutamine zwitterion + ADP + phosphate <=> NH4(+) + ATP + L-glutamate in the intracellular. L-Glutamate:ammonia ligase (ADP-forming) (EC 6.3.1.2), encoded by VDIS_RS03555 or MetaCyc_GHT7_735_MONOMER.
- L-glutamine zwitterion + beta-D-fructofuranose 6-phosphate(2-) <=> 2-ammonio-2-deoxy-D-glucopyranose 6-phosphate(1-) + L-glutamate in the intracellular. L-glutamine:D-fructose-6-phosphate isomerase (deaminating) (EC 2.6.1.16), encoded by glmS or cobB or MetaCyc_GHT7_1858_MONOMER.
- H2O + L-glutamine zwitterion <=> NH4(+) + L-glutamate in the intracellular. L-Glutamine amidohydrolase (EC 1.4.1.13, 1.4.7.1, 3.5.1.2, 3.5.1.38, 4.3.3.6, 6.3.5.4, 6.3.5.5), encoded by VDIS_RS03555 or MetaCyc_GHT7_209_MONOMER or MetaCyc_GHT7_210_MONOMER or MetaCyc_GHT7_357_MONOMER or MetaCyc_GHT7_693_MONOMER.
- H2O + ATP + L-glutamine zwitterion + L-aspartate(1-) <=> H(+) + diphosphate(3-) + AMP + L-asparagine zwitterion + L-glutamate in the intracellular. L-aspartate:L-glutamine amido-ligase (AMP-forming) (EC 6.3.5.4), encoded by VDIS_RS08500.
- H(+) + diphosphate(3-) + AMP + (N(omega)-L-arginino)succinate(1-) <=> L-citrulline zwitterion + ATP + L-aspartate(1-) in the intracellular. L-Citrulline:L-aspartate ligase (AMP-forming) (EC 6.3.4.5), encoded by VDIS_RS01030 or MetaCyc_GHT7_216_MONOMER.
- 3 H(+) + carbamoyl phosphate(2-) + 2 ADP + phosphate <=> CO(2) + NH4(+) + H2O + 2 ATP in the intracellular. Carbon-dioxide:ammonia ligase (ADP-forming,carbamate-phosphorylating) (EC 6.3.4.16), encoded by VDIS_RS03710 or MetaCyc_GHT7_209_MONOMER or MetaCyc_GHT7_210_MONOMER.
- L-argininium(1+) + fumarate(2-) <=> (N(omega)-L-arginino)succinate(1-) in the intracellular. 2-(Nomega-L-arginino)succinate arginine-lyase (fumarate-forming) (EC 4.3.2.1), encoded by VDIS_RS01010 or MetaCyc_GHT7_211_MONOMER.